Lipoprotein biosynthesis (diacylglyceryl transfer) in Virgibacillus pantothenticus

Class: Protein modification. Proteins placed by automatic annotation (unreviewed entries).

Member: phosphatidylglycerol--prolipoprotein diacylglyceryl transferase (EC 2.5.1.145). Genes: lgt (AFK71_15265, A0A0L0QME1)
  L-cysteinyl-[prolipoprotein] + a 1,2-diacyl-sn-glycero-3-phospho-(1'-sn-glycerol) = an S-1,2-diacyl-sn-glyceryl-L-cysteinyl-[prolipoprotein] + sn-glycerol 1-phosphate + H(+) [RHEA:56712]
